Ubiquinone and other terpenoid-quinone biosynthesis in Salmonella bongori N268 08
Subsystem of AGORA2 Salmonella bongori N268 08, a genome-scale metabolic model of Salmonella bongori N268 08, version 2.01. It holds 22 reactions and 16 genes.

reaction | equation | compartment | EC | gene rule | PMID
oxidoreductase | 2-Octaprenyl-3-methyl-6-methoxy-1,4-benzoquinone + NADPH + O2 → H2O + NADP+ + 2-Octaprenyl-3-methyl-5-hydroxy-6-methoxy-1,4-benzoquinone | cytosol | 1.14.13.- | A464_RS03060 | -
3-demethylubiquinone-9 3-o-methyltransferase | S-Adenosyl-L-methionine + 2-Octaprenyl-3-methyl-5-hydroxy-6-methoxy-1,4-benzoquinone ⇌ S-Adenosyl-L-homocysteine + Ubiquinone-8 | cytosol | 2.1.1.64 | A464_RS11510 | -
Chorismate pyruvate lyase | chorismate → 4-hydroxybenzoate + Pyruvate | cytosol | 4.1.3.40 | A464_RS20460 | -
Hydroxybenzoate octaprenyltransferase | 4-hydroxybenzoate + all-trans-Octaprenyl diphosphate → 3-Octaprenyl-4-hydroxybenzoate + Diphosphate | cytosol | 2.5.1.39 | A464_RS20465 | -
Octaprenyl-hydroxybenzoate decarboxylase | 3-Octaprenyl-4-hydroxybenzoate + H+ → 2-Octaprenylphenol + CO2 | cytosol | 4.1.1.- | A464_RS19450 or A464_RS14175 or A464_RS11885 | -
R04987 | 2-Octaprenylphenol + H+ + NADPH + O2 → 2-Octaprenyl-6-hydroxyphenol + H2O + NADP+ | cytosol | 1.14.13.- | A464_RS19420 | -
2-octaprenyl-6-hydroxyphenol methylase | 2-Octaprenyl-6-hydroxyphenol + S-Adenosyl-L-methionine → 2-Octaprenyl-6-methoxyphenol + S-Adenosyl-L-homocysteine + H+ | cytosol | 2.1.1.222, 2.1.1.64 | A464_RS11510 | -
2-octaprenyl-6-methoxyphenol hydroxylase | 2-Octaprenyl-6-methoxyphenol + O2 → 2-Octaprenyl-6-methoxy-1,4-benzoquinone + H2O | cytosol | 1.14.13.- | A464_RS14770 | -
2-octaprenyl-6-methoxyphenol hydroxylase (anaerobic) | 2-Octaprenyl-6-methoxyphenol + 2 ATP + 3 H2O + NAD+ → 2-Octaprenyl-6-methoxy-1,4-benzoquinol + 2 ADP + 3 H+ + NADH + 2 phosphate | cytosol | 1.14.13.- | - | -
2-Octaprenyl-6-methoxy-benzoquinol methylase | 2-Octaprenyl-6-methoxy-1,4-benzoquinol + S-Adenosyl-L-methionine → 2-Octaprenyl-3-methyl-6-methoxy- 1,4-benzoquinol + S-Adenosyl-L-homocysteine + H+ | cytosol | 2.1.1.201 | - | -
2-Octaprenyl-3-methyl-6-methoxy-1,4-benzoquinol hydroxylase (anaerobic) | 2-Octaprenyl-3-methyl-6-methoxy- 1,4-benzoquinol + 2 ATP + 3 H2O + NAD+ → 2-Octaprenyl-3-methyl-5-hydroxy-6-methoxy-1,4-benzoquinol + 2 ADP + 3 H+ + NADH + 2 phosphate | cytosol | 1.14.13.- | - | -
3-Dimethylubiquinonol 3-methyltransferase | 2-Octaprenyl-3-methyl-5-hydroxy-6-methoxy-1,4-benzoquinol + S-Adenosyl-L-methionine → S-Adenosyl-L-homocysteine + H+ + Ubiquinol-8 | cytosol | 2.1.1.64 | - | -
2-Octaprenylphenol hydroxylase (anaerobic) | 2-Octaprenylphenol + 2 ATP + 3 H2O + NAD+ → 2-Octaprenyl-6-hydroxyphenol + 2 ADP + 3 H+ + NADH + 2 phosphate | cytosol | - | - | -
isochorismate synthase | chorismate ⇌ Isochorismate | cytosol | 5.4.99.6 | A464_RS11655 or A464_RS02730 or A464_RS11655 | -
2-succinyl-5-enolpyruvyl-6-hydroxy-3-cyclohexene-1-carboxylic-acid synthase | 2-Oxoglutarate + H+ + Isochorismate → 2-Succinyl-5-enolpyruvyl-6-hydroxy-3-cyclohexene-1-carboxylate + CO2 | cytosol | 2.2.1.9 | A464_RS11650 | -
2-succinyl-6-hydroxy-2,4-cyclohexadiene-1-carboxylate synthase | 2-Succinyl-5-enolpyruvyl-6-hydroxy-3-cyclohexene-1-carboxylate → 2-Succinyl-6-hydroxy-2,4-cyclohexadiene-1-carboxylate + Pyruvate | cytosol | 4.2.99.20 | A464_RS11645 | -
O-succinylbenzoate-CoA synthase | 2-Succinyl-6-hydroxy-2,4-cyclohexadiene-1-carboxylate → H2O + o-Succinylbenzoate | cytosol | 4.2.1.- | A464_RS11635 | -
o-succinylbenzoate-CoA ligase | ATP + CoA + o-Succinylbenzoate → AMP + Diphosphate + O-Succinylbenzoyl-CoA | cytosol | 6.2.1.26 | A464_RS11630 | -
1,4-dihydroxy-2-naphthoyl-CoA synthase | H+ + O-Succinylbenzoyl-CoA → 1,4-Dihydroxy-2-naphthoyl-CoA + H2O | cytosol | - | A464_RS11640 | -
naphthoate synthase | O-Succinylbenzoyl-CoA → CoA + 1,4-Dihydroxy-2-naphthoate | cytosol | 4.1.3.36 | A464_RS11640 | -
1,4-dihydroxy-2-naphthoate octaprenyltransferase | 1,4-Dihydroxy-2-naphthoate + H+ + all-trans-Octaprenyl diphosphate → 2-Demethylmenaquinol 8 + CO2 + Diphosphate | cytosol | 2.5.1.74 | - | -
S-adenosylmethione:2-demthylmenaquinole methyltransferase (menaquinone 8) | 2-Demethylmenaquinol 8 + S-Adenosyl-L-methionine → S-Adenosyl-L-homocysteine + H+ + Menaquinol 8 | cytosol | 2.1.1.163 | - | -